A KEGG organism pathway
Organism: Rothia mucilaginosa (Prokaryotes > Bacteria > Actinomycetota > Rothia)
The steps and any description are KEGG's general ones. This genome's genes are matched to them by orthology.

## Reaction sequence 1 (genes listed for only part of it)
Step 1: D-Glyceraldehyde 3-phosphate + Pyruvate <=> 1-Deoxy-D-xylulose 5-phosphate. Pyruvate + D-Glyceraldehyde 3-phosphate <=> 1-Deoxy-D-xylulose 5-phosphate + CO2 (R05636, EC 2.2.1.7). Catalysed by 1-deoxy-D-xylulose-5-phosphate synthase: RMDY18_12350.
Step 2: 1-Deoxy-D-xylulose 5-phosphate => 2-C-Methyl-D-erythritol 4-phosphate. 2-C-Methyl-D-erythritol 4-phosphate + NADP+ <=> 1-Deoxy-D-xylulose 5-phosphate + NADPH + H+ (R05688, EC 1.1.1.267). Catalysed by 1-deoxy-D-xylulose-5-phosphate reductoisomerase: RMDY18_14920.
Step 3: 2-C-Methyl-D-erythritol 4-phosphate => 4-(Cytidine 5'-diphospho)-2-C-methyl-D-erythritol. 2-C-Methyl-D-erythritol 4-phosphate + CTP <=> 4-(Cytidine 5'-diphospho)-2-C-methyl-D-erythritol + Diphosphate (R05633, EC 2.7.7.60). Catalysed by 2-C-methyl-D-erythritol 4-phosphate cytidylyltransferase: RMDY18_17290.
Step 4: 4-(Cytidine 5'-diphospho)-2-C-methyl-D-erythritol => 2-Phospho-4-(cytidine 5'-diphospho)-2-C-methyl-D-erythritol. 4-(Cytidine 5'-diphospho)-2-C-methyl-D-erythritol + ATP <=> 2-Phospho-4-(cytidine 5'-diphospho)-2-C-methyl-D-erythritol + ADP (R05634, EC 2.7.1.148). Catalysed by 4-diphosphocytidyl-2-C-methyl-D-erythritol kinase: RMDY18_15960.
Step 5: 2-Phospho-4-(cytidine 5'-diphospho)-2-C-methyl-D-erythritol => 2-C-Methyl-D-erythritol 2,4-cyclodiphosphate. 2-Phospho-4-(cytidine 5'-diphospho)-2-C-methyl-D-erythritol <=> 2-C-Methyl-D-erythritol 2,4-cyclodiphosphate + CMP (R05637, EC 4.6.1.12). Catalysed by 2-C-methyl-D-erythritol 2,4-cyclodiphosphate synthase: RMDY18_17280.
Step 6: 2-C-Methyl-D-erythritol 2,4-cyclodiphosphate => 1-Hydroxy-2-methyl-2-butenyl 4-diphosphate. 2-C-Methyl-D-erythritol 2,4-cyclodiphosphate + 2 Reduced ferredoxin <=> 1-Hydroxy-2-methyl-2-butenyl 4-diphosphate + H2O + 2 Oxidized ferredoxin (R08689, EC 1.17.7.1). Catalysed by (E)-4-hydroxy-3-methylbut-2-enyl-diphosphate synthase: RMDY18_14880. Alternatively: 1-Hydroxy-2-methyl-2-butenyl 4-diphosphate + H2O + Oxidized flavodoxin <=> 2-C-Methyl-D-erythritol 2,4-cyclodiphosphate + Reduced flavodoxin (R10859, EC 1.17.7.3). Catalysed by (E)-4-hydroxy-3-methylbut-2-enyl-diphosphate synthase: RMDY18_14880.
Step 7: 1-Hydroxy-2-methyl-2-butenyl 4-diphosphate => Isopentenyl diphosphate. 1-Hydroxy-2-methyl-2-butenyl 4-diphosphate + 2 Reduced ferredoxin + 2 H+ <=> Isopentenyl diphosphate + 2 Oxidized ferredoxin + H2O (R05884, EC 1.17.7.4). Catalysed by 4-hydroxy-3-methylbut-2-en-1-yl diphosphate reductase: RMDY18_05660.
Step 8: Isopentenyl diphosphate <=> Dimethylallyl diphosphate. Reaction R01123. No gene is listed for this step.

## Reaction sequence 2
Step 1: Dimethylallyl diphosphate + Isopentenyl diphosphate => Geranyl diphosphate. Dimethylallyl diphosphate + Isopentenyl diphosphate <=> Diphosphate + Geranyl diphosphate (R01658, EC 2.5.1.1). Catalysed by geranylgeranyl diphosphate synthase, type I: RMDY18_13640.
Step 2: Geranyl diphosphate + Isopentenyl diphosphate => trans,trans-Farnesyl diphosphate. Geranyl diphosphate + Isopentenyl diphosphate <=> Diphosphate + trans,trans-Farnesyl diphosphate (R02003, EC 2.5.1.10). Catalysed by geranylgeranyl diphosphate synthase, type I: RMDY18_13640.
Step 3: trans,trans-Farnesyl diphosphate + Isopentenyl diphosphate => Geranylgeranyl diphosphate. trans,trans-Farnesyl diphosphate + Isopentenyl diphosphate <=> Diphosphate + Geranylgeranyl diphosphate (R02061, EC 2.5.1.29). Catalysed by geranylgeranyl diphosphate synthase, type I: RMDY18_13640.

## Further reactions
* Geranyl diphosphate + Isopentenyl diphosphate => 2-cis,6-trans-Farnesyl diphosphate. Geranyl diphosphate + Isopentenyl diphosphate <=> 2-cis,6-trans-Farnesyl diphosphate + Diphosphate (R08528, EC 2.5.1.68). Catalysed by short-chain Z-isoprenyl diphosphate synthase: RMDY18_16210.
* 1-Hydroxy-2-methyl-2-butenyl 4-diphosphate => Dimethylallyl diphosphate. Dimethylallyl diphosphate + 2 Oxidized ferredoxin + H2O <=> 1-Hydroxy-2-methyl-2-butenyl 4-diphosphate + 2 Reduced ferredoxin + 2 H+ (R08210, EC 1.17.7.4). Catalysed by 4-hydroxy-3-methylbut-2-en-1-yl diphosphate reductase: RMDY18_05660.
* trans,trans-Farnesyl diphosphate => di-trans,poly-cis-Undecaprenyl diphosphate. trans,trans-Farnesyl diphosphate + 8 Isopentenyl diphosphate <=> di-trans,poly-cis-Undecaprenyl diphosphate + 8 Diphosphate (R06447, EC 2.5.1.31). Catalysed by undecaprenyl diphosphate synthase: RMDY18_10600.

This pathway is Terpenoid backbone biosynthesis - Rothia mucilaginosa.
KEGG pathway rmu00900
Class: Metabolism > Metabolism of terpenoids and polyketides

Terpenoids, also known as isoprenoids, are a large class of natural products consisting of isoprene (C5) units. There are two biosynthetic pathways, the mevalonate pathway and the non-mevalonate pathway or the MEP/DOXP pathway, for the terpenoid building blocks: isopentenyl diphosphate (IPP) and dimethylallyl diphosphate (DMAPP). The action of prenyltransferases then generates higher-order building blocks: geranyl diphosphate (GPP), farsenyl diphosphate (FPP), and geranylgeranyl diphosphate (GGPP), which are the precursors of monoterpenoids (C10), sesquiterpenoids (C15), and diterpenoids (C20), respectively. Condensation of these building blocks gives rise to the precursors of sterols (C30) and carotenoids (C40). The MEP/DOXP pathway is absent in higher animals and fungi, but in green plants the MEP/DOXP and mevalonate pathways co-exist in separate cellular compartments. The MEP/DOXP pathway, operating in the plastids, is responsible for the formation of essential oil monoterpenes and linalyl acetate, some sesquiterpenes, diterpenes, and carotenoids and phytol. The mevalonate pathway, operating in the cytosol, gives rise to triterpenes, sterols, and most sesquiterpenes.
